One subsystem of AGORA2 Bacteroides ovatus ERR1203959, a genome-scale metabolic model of Bacteroides ovatus ERR1203959, version 2.01: 13 reactions and 9 genes.

reaction | equation | compartment | EC | gene rule | PMID
Erythrose 4-phosphate dehydrogenase | D-Erythrose 4-phosphate + H2O + NAD+ <=> 4-Phospho-D-erythronate + 2 H+ + NADH | cytosol | 1.2.1.72 | ERR1203959.contigs.RAST.CDS.2649 | -
Erythronate 4-phosphate (4per) dehydrogenase | 4-Phospho-D-erythronate + NAD+ <=> H+ + NADH + 2-Oxo-3-hydroxy-4-phosphobutanoate | cytosol | 1.1.1.290 | ERR1203959.contigs.RAST.CDS.1151 | -
O-Phospho-4-hydroxy-L-threonine:2-oxoglutarate aminotransferase | L-glutamate + 2-Oxo-3-hydroxy-4-phosphobutanoate <=> 2-Oxoglutarate + O-Phospho-4-hydroxy-L-threonine | cytosol | 2.6.1.52 | ERR1203959.contigs.RAST.CDS.2420 | -
4-Hydroxy-L-threonine synthase | H2O + O-Phospho-4-hydroxy-L-threonine => 4-Hydroxy-L-threonine + phosphate | cytosol | 4.2.3.1 | ERR1203959.contigs.RAST.CDS.607 | -
NAD-dependent threonine 4-phosphate dehydrogenase | NAD+ + O-Phospho-4-hydroxy-L-threonine <=> 2-Amino-3-oxo-4-phosphonooxybutyrate + H+ + NADH | cytosol | 1.1.1.262 | ERR1203959.contigs.RAST.CDS.358 | -
pyridoxine 5-phosphate synthase | 3-Amino-2-oxopropyl phosphate + 1-deoxy-D-xylulose 5-phosphate => 2 H2O + H+ + Pyridoxine 5-phosphate + phosphate | cytosol | 2.6.99.2 | ERR1203959.contigs.RAST.CDS.2558 or ERR1203959.contigs.RAST.CDS.4971 | -
Pyridoxine 5-Phosphate Oxidase | O2 + Pyridoxine 5-phosphate => Hydrogen peroxide + Pyridoxal 5-phosphate | cytosol | 1.4.3.5 | ERR1203959.contigs.RAST.CDS.4222 | -
pyridoxine 5-phosphate oxidase (anaerboic | NAD+ + Pyridoxine 5-phosphate => H+ + NADH + Pyridoxal 5-phosphate | cytosol | 1.4.3.5 | - | -
Pyridoxine biosynthesis glutamine amidotransferase | Glyceraldehyde 3-phosphate + L-glutamine + D-ribulose 5-phosphate(2-) => L-glutamate + 3 H2O + H+ + phosphate + Pyridoxal 5-phosphate | cytosol | 2.4.2.- | - | -
Pyridoxamine Kinase | ATP + Pyridoxamine => ADP + H+ + Pyridoxamine 5-phosphate | cytosol | 2.7.1.35 | ERR1203959.contigs.RAST.CDS.792 | -
Pyridoxamine 5-Phosphate Oxidase | H2O + O2 + Pyridoxamine 5-phosphate => Hydrogen peroxide + Ammonium + Pyridoxal 5-phosphate | cytosol | 1.4.3.5 | ERR1203959.contigs.RAST.CDS.4222 | -
Pyridoxal Kinase | ATP + Pyridoxal => ADP + H+ + Pyridoxal 5-phosphate | cytosol | 2.7.1.35 | ERR1203959.contigs.RAST.CDS.792 | -
Pyridoxine Kinase | ATP + Pyridoxine => ADP + H+ + Pyridoxine 5-phosphate | cytosol | 2.7.1.35 | ERR1203959.contigs.RAST.CDS.792 | -

Subsystem: Vitamin B6 metabolism